GSMUA_Achr9G05260_001 targets (part 2 of 7)
Musa acuminata, PlantRegMap

Method: promoter scan with the factor's binding motif, no further support

Genes with the motif in their promoter, continued:
GSMUA_Achr8G19390_001, GSMUA_Achr10G30950_001, GSMUA_Achr6G13230_001, GSMUA_Achr5G19880_001, GSMUA_Achr6G31420_001, GSMUA_Achr6G23260_001, GSMUA_Achr3G28360_001, GSMUA_Achr1G02910_001, GSMUA_Achr7G04060_001, GSMUA_Achr9G09500_001, GSMUA_Achr11G02530_001, GSMUA_Achr2G21630_001, GSMUA_Achr3G25790_001, GSMUA_Achr10G15340_001, GSMUA_Achr10G27880_001, GSMUA_Achr9G09610_001, GSMUA_Achr2G22260_001, GSMUA_Achr2G17150_001, GSMUA_Achr5G06570_001, GSMUA_Achr11G14400_001, GSMUA_Achr8G24810_001, GSMUA_Achr6G07190_001, GSMUA_Achr1G18490_001, GSMUA_Achr11G08710_001, GSMUA_AchrUn_randomG02700_001,
GSMUA_Achr5G03760_001, GSMUA_Achr3G09190_001, GSMUA_Achr10G17410_001, GSMUA_AchrUn_randomG05040_001, GSMUA_Achr1G16210_001, GSMUA_Achr8G31530_001, GSMUA_Achr3G18200_001, GSMUA_Achr3G08420_001, GSMUA_Achr11G19130_001, GSMUA_Achr9G26360_001, GSMUA_Achr11G11870_001, GSMUA_AchrUn_randomG08900_001, GSMUA_Achr1G25540_001, GSMUA_AchrUn_randomG04760_001, GSMUA_Achr2G08220_001, GSMUA_Achr10G18710_001, GSMUA_Achr6G31440_001, GSMUA_Achr1G13350_001, GSMUA_Achr8G05350_001, GSMUA_Achr5G27150_001, GSMUA_Achr5G07440_001, GSMUA_AchrUn_randomG17340_001, GSMUA_Achr4G14280_001, GSMUA_Achr6G34580_001, GSMUA_Achr7G15450_001,
GSMUA_Achr3G13230_001, GSMUA_Achr11G20650_001, GSMUA_Achr7G18730_001, GSMUA_Achr3G09480_001, GSMUA_Achr8G30030_001, GSMUA_Achr3G11800_001, GSMUA_Achr4G00540_001, GSMUA_Achr5G04020_001, GSMUA_Achr2G22290_001, GSMUA_Achr4G20460_001, GSMUA_Achr4G04280_001, GSMUA_Achr11G05890_001, GSMUA_Achr3G07020_001, GSMUA_Achr9G09520_001, GSMUA_Achr11G20460_001, GSMUA_Achr7G13560_001, GSMUA_Achr1G16350_001, GSMUA_AchrUn_randomG13820_001, GSMUA_Achr5G26322_001, GSMUA_Achr5G16450_001, GSMUA_Achr1G02700_001, GSMUA_Achr8G04410_001, GSMUA_Achr8G06740_001, GSMUA_Achr9G17460_001, GSMUA_Achr8G06770_001,
GSMUA_Achr5G13960_001, GSMUA_Achr1G09840_001, GSMUA_Achr4G29270_001, GSMUA_Achr9G17430_001, GSMUA_Achr4G31320_001, GSMUA_Achr6G08670_001, GSMUA_Achr1G04170_001, GSMUA_Achr11G14330_001, GSMUA_Achr11G00050_001, GSMUA_Achr4G07440_001, GSMUA_Achr6G02670_001, GSMUA_Achr3G26400_001, GSMUA_Achr7G17900_001, GSMUA_Achr2G04010_001, GSMUA_Achr6G03040_001, GSMUA_Achr8G32620_001, GSMUA_Achr7G15300_001, GSMUA_Achr10G14600_001, GSMUA_Achr10G22180_001, GSMUA_Achr6G35160_001, GSMUA_Achr9G00560_001, GSMUA_Achr11G13750_001, GSMUA_Achr7G07410_001, GSMUA_Achr9G01370_001, GSMUA_Achr4G19840_001,
GSMUA_AchrUn_randomG06300_001, GSMUA_Achr3G21150_001, GSMUA_Achr6G27540_001, GSMUA_AchrUn_randomG17130_001, GSMUA_Achr8G16410_001, GSMUA_Achr8G30070_001, GSMUA_Achr3G13550_001, GSMUA_Achr3G20380_001, GSMUA_Achr6G06380_001, GSMUA_Achr8G09320_001, GSMUA_Achr9G12240_001, GSMUA_Achr8G26260_001, GSMUA_Achr11G21550_001, GSMUA_Achr10G13320_001, GSMUA_Achr9G30460_001, GSMUA_Achr8G04220_001, GSMUA_Achr5G06340_001, GSMUA_Achr10G30170_001, GSMUA_Achr4G05770_001, GSMUA_Achr10G10390_001, GSMUA_Achr11G24210_001, GSMUA_Achr7G05770_001, GSMUA_Achr6G02880_001, GSMUA_Achr7G26930_001, GSMUA_Achr9G28850_001,
GSMUA_Achr3G15140_001, GSMUA_Achr4G11070_001, GSMUA_Achr11G04300_001, GSMUA_Achr2G13450_001, GSMUA_Achr6G36710_001, GSMUA_Achr4G09150_001, GSMUA_Achr10G14020_001, GSMUA_Achr2G07240_001, GSMUA_Achr8G33990_001, GSMUA_Achr4G29340_001, GSMUA_Achr3G02050_001, GSMUA_Achr10G12600_001, GSMUA_Achr8G27520_001, GSMUA_Achr9G14500_001, GSMUA_Achr10G15760_001, GSMUA_Achr11G07310_001, GSMUA_Achr7G07360_001, GSMUA_Achr7G06000_001, GSMUA_Achr10G29840_001, GSMUA_Achr9G15370_001, GSMUA_Achr7G25320_001, GSMUA_Achr11G21790_001, GSMUA_Achr10G12430_001, GSMUA_Achr11G06070_001, GSMUA_Achr7G07300_001,
GSMUA_AchrUn_randomG08560_001, GSMUA_Achr2G08840_001, GSMUA_Achr10G16220_001, GSMUA_Achr8G03890_001, GSMUA_Achr5G04910_001, GSMUA_Achr5G26190_001, GSMUA_Achr4G22510_001, GSMUA_Achr9G08990_001, GSMUA_Achr6G30260_001, GSMUA_Achr5G25920_001, GSMUA_Achr6G20060_001, GSMUA_Achr3G10010_001, GSMUA_Achr1G24700_001, GSMUA_Achr7G00320_001, GSMUA_Achr8G16220_001, GSMUA_Achr1G14780_001, GSMUA_Achr10G22090_001, GSMUA_Achr11G03710_001, GSMUA_Achr11G01340_001, GSMUA_Achr8G24240_001, GSMUA_Achr8G18010_001, GSMUA_Achr7G23700_001, GSMUA_Achr6G29790_001, GSMUA_Achr3G28370_001, GSMUA_Achr9G25620_001,
GSMUA_Achr5G13340_001, GSMUA_Achr3G29360_001, GSMUA_Achr1G27250_001, GSMUA_Achr11G11820_001, GSMUA_AchrUn_randomG00460_001, GSMUA_Achr10G26100_001, GSMUA_Achr9G25530_001, GSMUA_Achr2G15630_001, GSMUA_AchrUn_randomG28710_001, GSMUA_Achr2G13550_001, GSMUA_Achr3G30810_001, GSMUA_Achr3G10670_001, GSMUA_Achr11G01710_001, GSMUA_Achr6G10990_001, GSMUA_Achr6G27400_001, GSMUA_Achr7G05460_001, GSMUA_Achr6G21150_001, GSMUA_Achr9G07610_001, GSMUA_Achr7G23770_001, GSMUA_Achr7G02800_001, GSMUA_Achr1G28280_001, GSMUA_Achr6G36730_001, GSMUA_Achr2G01660_001, GSMUA_Achr10G18460_001, GSMUA_Achr9G11020_001,
GSMUA_Achr9G22620_001, GSMUA_Achr4G31500_001, GSMUA_Achr5G06590_001, GSMUA_Achr9G29540_001, GSMUA_Achr3G07250_001, GSMUA_Achr7G17500_001, GSMUA_Achr9G14610_001, GSMUA_Achr5G03100_001, GSMUA_AchrUn_randomG24510_001, GSMUA_Achr9G19520_001, GSMUA_Achr8G15100_001, GSMUA_AchrUn_randomG26940_001, GSMUA_Achr10G28370_001, GSMUA_Achr9G21270_001, GSMUA_Achr6G10810_001, GSMUA_Achr5G20170_001, GSMUA_Achr5G02910_001, GSMUA_Achr5G29380_001, GSMUA_Achr5G16270_001, GSMUA_Achr2G03910_001, GSMUA_Achr8G20710_001, GSMUA_Achr6G19000_001, GSMUA_Achr1G23850_001, GSMUA_Achr6G01260_001, GSMUA_Achr7G06870_001,
GSMUA_Achr8G24560_001, GSMUA_Achr3G16910_001, GSMUA_Achr7G23940_001, GSMUA_Achr2G11620_001, GSMUA_Achr3G13710_001, GSMUA_Achr10G15930_001, GSMUA_Achr11G16660_001, GSMUA_Achr3G03410_001, GSMUA_Achr4G21540_001, GSMUA_Achr9G08630_001, GSMUA_AchrUn_randomG28670_001, GSMUA_Achr1G05120_001, GSMUA_Achr5G26060_001, GSMUA_Achr5G19400_001, GSMUA_Achr6G11850_001, GSMUA_Achr11G17880_001, GSMUA_Achr9G18100_001, GSMUA_Achr3G30070_001, GSMUA_Achr8G05590_001, GSMUA_Achr11G21380_001, GSMUA_Achr6G14480_001, GSMUA_Achr6G11990_001, GSMUA_Achr5G16570_001, GSMUA_Achr5G26480_001, GSMUA_Achr2G19520_001,
GSMUA_Achr4G18310_001, GSMUA_Achr5G01010_001, GSMUA_Achr6G11710_001, GSMUA_AchrUn_randomG27090_001, GSMUA_Achr4G13020_001, GSMUA_Achr10G00890_001, GSMUA_Achr4G12670_001, GSMUA_Achr2G16620_001, GSMUA_Achr9G25890_001, GSMUA_Achr4G02440_001, GSMUA_Achr9G24700_001, GSMUA_AchrUn_randomG13210_001, GSMUA_Achr6G31580_001, GSMUA_Achr7G12210_001, GSMUA_Achr10G06580_001, GSMUA_Achr2G20170_001, GSMUA_Achr11G06930_001, GSMUA_Achr9G29080_001, GSMUA_Achr5G07190_001, GSMUA_Achr7G26690_001, GSMUA_Achr8G31310_001, GSMUA_Achr7G15010_001, GSMUA_Achr10G14340_001, GSMUA_Achr3G10880_001, GSMUA_Achr3G30980_001,
GSMUA_Achr2G05320_001, GSMUA_Achr1G23400_001, GSMUA_Achr9G16160_001, GSMUA_Achr7G25000_001, GSMUA_Achr3G21640_001, GSMUA_Achr5G06880_001, GSMUA_Achr2G16990_001, GSMUA_Achr10G25860_001, GSMUA_Achr3G14190_001, GSMUA_Achr5G16030_001, GSMUA_Achr1G08200_001, GSMUA_Achr4G02710_001, GSMUA_Achr3G25260_001, GSMUA_Achr1G22210_001, GSMUA_Achr3G04310_001, GSMUA_Achr11G18230_001, GSMUA_Achr7G05880_001, GSMUA_Achr1G02350_001, GSMUA_Achr4G03560_001, GSMUA_Achr9G30560_001, GSMUA_Achr5G05230_001, GSMUA_Achr11G10720_001, GSMUA_Achr5G17020_001, GSMUA_Achr2G17230_001, GSMUA_Achr10G19590_001,
GSMUA_Achr8G03520_001, GSMUA_AchrUn_randomG25540_001, GSMUA_AchrUn_randomG17030_001, GSMUA_Achr10G24070_001, GSMUA_Achr4G24890_001, GSMUA_Achr5G00970_001, GSMUA_Achr1G05810_001, GSMUA_Achr10G22830_001, GSMUA_Achr6G35290_001, GSMUA_Achr1G02520_001, GSMUA_AchrUn_randomG09800_001, GSMUA_Achr11G00110_001, GSMUA_Achr8G00440_001, GSMUA_Achr9G25090_001, GSMUA_Achr10G25540_001, GSMUA_Achr8G01280_001, GSMUA_Achr3G16960_001, GSMUA_Achr4G18590_001, GSMUA_Achr3G27210_001, GSMUA_Achr8G04210_001, GSMUA_Achr1G03980_001, GSMUA_Achr4G06100_001, GSMUA_Achr11G00270_001, GSMUA_Achr6G05560_001, GSMUA_Achr3G24030_001,
GSMUA_Achr4G01910_001, GSMUA_Achr9G27640_001, GSMUA_Achr5G00180_001, GSMUA_Achr8G34030_001, GSMUA_Achr4G27590_001, GSMUA_Achr3G32060_001, GSMUA_Achr9G13120_001, GSMUA_Achr5G19040_001, GSMUA_Achr7G19620_001, GSMUA_Achr10G11410_001, GSMUA_AchrUn_randomG15980_001, GSMUA_Achr1G11450_001, GSMUA_Achr8G24160_001, GSMUA_Achr6G11930_001, GSMUA_Achr9G00210_001, GSMUA_Achr9G09550_001, GSMUA_Achr6G35950_001, GSMUA_Achr4G23460_001, GSMUA_Achr7G25620_001, GSMUA_Achr10G26460_001, GSMUA_Achr7G08120_001, GSMUA_Achr7G20760_001, GSMUA_Achr9G26930_001, GSMUA_Achr8G22600_001, GSMUA_Achr9G25970_001,
GSMUA_Achr9G13820_001, GSMUA_Achr10G26350_001, GSMUA_Achr6G00350_001, GSMUA_Achr1G01750_001, GSMUA_AchrUn_randomG13080_001, GSMUA_Achr7G01050_001, GSMUA_Achr9G19790_001, GSMUA_Achr3G26350_001, GSMUA_Achr9G23890_001, GSMUA_Achr6G11120_001, GSMUA_Achr1G27330_001, GSMUA_Achr6G23550_001, GSMUA_Achr10G05760_001, GSMUA_Achr2G11890_001, GSMUA_Achr6G24780_001, GSMUA_Achr2G15410_001, GSMUA_Achr4G15780_001, GSMUA_Achr11G03280_001, GSMUA_Achr3G21960_001, GSMUA_Achr6G32910_001, GSMUA_Achr8G07750_001, GSMUA_Achr7G26370_001, GSMUA_Achr9G28070_001, GSMUA_Achr4G29000_001, GSMUA_Achr6G21670_001,
GSMUA_AchrUn_randomG26290_001, GSMUA_Achr1G22510_001, GSMUA_Achr7G16660_001, GSMUA_Achr10G15850_001, GSMUA_Achr9G20360_001, GSMUA_Achr2G03200_001, GSMUA_Achr3G30710_001, GSMUA_Achr11G08760_001, GSMUA_Achr6G34130_001, GSMUA_Achr10G29940_001, GSMUA_Achr11G21220_001, GSMUA_Achr10G20310_001, GSMUA_AchrUn_randomG18730_001, GSMUA_Achr4G32300_001, GSMUA_AchrUn_randomG19890_001, GSMUA_AchrUn_randomG13230_001, GSMUA_Achr6G07510_001, GSMUA_Achr2G07780_001, GSMUA_Achr9G14380_001, GSMUA_Achr11G25600_001, GSMUA_Achr1G07160_001, GSMUA_Achr8G14960_001, GSMUA_Achr5G18790_001, GSMUA_Achr1G09140_001, GSMUA_Achr7G01220_001,
GSMUA_Achr6G27640_001, GSMUA_Achr10G08960_001, GSMUA_Achr9G20300_001, GSMUA_Achr6G33830_001, GSMUA_Achr6G06660_001, GSMUA_Achr4G32160_001, GSMUA_Achr7G27110_001, GSMUA_Achr8G13140_001, GSMUA_Achr9G17610_001, GSMUA_Achr10G07670_001, GSMUA_Achr3G05190_001, GSMUA_Achr8G01260_001, GSMUA_Achr8G19420_001, GSMUA_Achr5G13500_001, GSMUA_Achr7G22060_001, GSMUA_Achr11G10680_001, GSMUA_Achr1G26420_001, GSMUA_Achr7G05400_001, GSMUA_Achr5G08920_001, GSMUA_Achr4G14640_001, GSMUA_Achr8G20630_001, GSMUA_Achr5G01300_001, GSMUA_Achr4G27760_001, GSMUA_Achr11G13130_001, GSMUA_Achr6G01980_001,
GSMUA_Achr10G10140_001, GSMUA_Achr9G05430_001, GSMUA_Achr8G11040_001, GSMUA_Achr4G15860_001, GSMUA_Achr8G26380_001, GSMUA_AchrUn_randomG08000_001, GSMUA_Achr3G11050_001, GSMUA_Achr9G27590_001, GSMUA_Achr10G17250_001, GSMUA_Achr3G30140_001, GSMUA_Achr8G14250_001, GSMUA_Achr10G20480_001, GSMUA_AchrUn_randomG22150_001, GSMUA_Achr10G26700_001, GSMUA_AchrUn_randomG20680_001, GSMUA_Achr1G20610_001, GSMUA_AchrUn_randomG00380_001, GSMUA_Achr4G27620_001, GSMUA_Achr10G09700_001, GSMUA_Achr4G21010_001, GSMUA_Achr10G15100_001, GSMUA_Achr8G25930_001, GSMUA_Achr11G24730_001, GSMUA_Achr6G08340_001, GSMUA_Achr1G01900_001,
GSMUA_Achr4G10580_001, GSMUA_Achr3G29550_001, GSMUA_Achr4G17120_001, GSMUA_Achr5G27810_001, GSMUA_Achr7G27590_001, GSMUA_Achr4G09530_001, GSMUA_Achr2G11640_001, GSMUA_Achr5G03490_001, GSMUA_Achr4G14250_001, GSMUA_Achr8G05810_001, GSMUA_Achr11G13490_001, GSMUA_Achr11G12922_001, GSMUA_Achr6G32200_001, GSMUA_Achr8G16530_001, GSMUA_Achr8G34060_001, GSMUA_Achr2G18230_001, GSMUA_Achr7G18490_001, GSMUA_Achr3G04220_001, GSMUA_Achr10G09800_001, GSMUA_AchrUn_randomG15390_001, GSMUA_Achr3G32160_001, GSMUA_Achr3G29130_001, GSMUA_Achr9G09770_001, GSMUA_Achr2G03730_001, GSMUA_Achr6G35620_001,
GSMUA_Achr7G05810_001, GSMUA_Achr6G14530_001, GSMUA_Achr6G21480_001, GSMUA_Achr1G01260_001, GSMUA_Achr10G11130_001, GSMUA_Achr6G19300_001, GSMUA_Achr2G15180_001, GSMUA_Achr5G07960_001, GSMUA_AchrUn_randomG01510_001, GSMUA_Achr8G02610_001, GSMUA_Achr9G24280_001, GSMUA_Achr5G20790_001, GSMUA_Achr11G16330_001, GSMUA_Achr8G13182_001, GSMUA_Achr6G16140_001, GSMUA_Achr1G11570_001, GSMUA_Achr5G27370_001, GSMUA_Achr4G20970_001, GSMUA_Achr11G18590_001, GSMUA_Achr8G03030_001, GSMUA_Achr7G13730_001, GSMUA_Achr9G25060_001, GSMUA_Achr1G03670_001, GSMUA_Achr10G19110_001, GSMUA_Achr4G03710_001,
GSMUA_Achr3G25590_001, GSMUA_Achr11G04450_001, GSMUA_Achr1G20160_001, GSMUA_AchrUn_randomG01150_001, GSMUA_Achr3G01760_001, GSMUA_Achr2G05280_001, GSMUA_Achr6G31970_001, GSMUA_Achr9G12270_001, GSMUA_AchrUn_randomG21050_001, GSMUA_Achr3G13580_001, GSMUA_Achr9G00550_001, GSMUA_AchrUn_randomG25560_001, GSMUA_Achr8G24790_001, GSMUA_Achr6G04510_001, GSMUA_Achr10G10060_001, GSMUA_Achr1G06040_001, GSMUA_Achr11G21410_001, GSMUA_Achr11G12770_001, GSMUA_Achr1G11410_001, GSMUA_Achr11G20510_001, GSMUA_Achr11G21640_001, GSMUA_Achr4G12440_001, GSMUA_Achr10G14980_001, GSMUA_Achr4G10490_001, GSMUA_AchrUn_randomG08720_001,
GSMUA_Achr6G26060_001, GSMUA_Achr11G24120_001, GSMUA_Achr11G00620_001, GSMUA_Achr4G33560_001, GSMUA_Achr1G14570_001, GSMUA_Achr5G09330_001, GSMUA_Achr5G04680_001, GSMUA_AchrUn_randomG22210_001, GSMUA_Achr7G21150_001, GSMUA_Achr2G18350_001, GSMUA_Achr10G15510_001, GSMUA_Achr3G32030_001, GSMUA_Achr4G28690_001, GSMUA_Achr8G33240_001, GSMUA_Achr9G30210_001, GSMUA_Achr5G11720_001, GSMUA_Achr11G11010_001, GSMUA_Achr1G19470_001, GSMUA_Achr1G13930_001, GSMUA_Achr3G26470_001, GSMUA_Achr5G04920_001, GSMUA_Achr9G15210_001, GSMUA_Achr6G26810_001, GSMUA_Achr1G14730_001, GSMUA_Achr8G21890_001,
GSMUA_Achr10G17460_001, GSMUA_Achr6G28290_001, GSMUA_Achr6G08180_001, GSMUA_Achr11G25610_001, GSMUA_Achr11G23350_001, GSMUA_Achr6G33120_001, GSMUA_Achr10G19860_001, GSMUA_Achr8G30840_001, GSMUA_Achr7G22750_001, GSMUA_Achr1G03640_001, GSMUA_Achr10G09380_001, GSMUA_Achr7G00700_001, GSMUA_Achr11G15350_001, GSMUA_Achr3G09690_001, GSMUA_Achr10G13280_001, GSMUA_Achr7G02630_001, GSMUA_Achr8G11930_001, GSMUA_Achr11G17380_001, GSMUA_Achr6G35170_001, GSMUA_Achr10G12490_001, GSMUA_Achr6G11890_001, GSMUA_Achr4G03980_001, GSMUA_Achr1G23330_001, GSMUA_AchrUn_randomG24880_001, GSMUA_Achr8G25890_001,
GSMUA_Achr6G13100_001, GSMUA_Achr11G07290_001, GSMUA_Achr11G16550_001, GSMUA_Achr11G24260_001, GSMUA_Achr1G09800_001, GSMUA_Achr8G04130_001, GSMUA_Achr11G04160_001, GSMUA_Achr9G06050_001, GSMUA_Achr1G03660_001, GSMUA_Achr7G05260_001, GSMUA_Achr6G27170_001, GSMUA_Achr1G13970_001, GSMUA_Achr1G22550_001, GSMUA_Achr8G04550_001, GSMUA_Achr7G02510_001, GSMUA_Achr11G08560_001, GSMUA_Achr6G27110_001, GSMUA_Achr2G21750_001, GSMUA_Achr7G06580_001, GSMUA_Achr1G11510_001, GSMUA_AchrUn_randomG20400_001, GSMUA_Achr1G25410_001, GSMUA_Achr2G22420_001, GSMUA_Achr7G14690_001, GSMUA_Achr6G11760_001,
GSMUA_Achr9G00760_001, GSMUA_Achr4G04550_001, GSMUA_Achr6G15770_001, GSMUA_Achr1G02380_001, GSMUA_Achr11G02250_001, GSMUA_Achr3G27900_001, GSMUA_Achr6G24730_001, GSMUA_Achr8G07880_001, GSMUA_Achr10G20810_001, GSMUA_Achr4G07890_001, GSMUA_Achr9G27300_001, GSMUA_Achr8G12540_001, GSMUA_Achr2G06080_001, GSMUA_Achr4G06170_001, GSMUA_Achr3G25150_001, GSMUA_Achr7G02700_001, GSMUA_Achr4G04732_001, GSMUA_Achr5G20050_001, GSMUA_Achr4G32870_001, GSMUA_Achr2G19220_001, GSMUA_Achr9G09710_001, GSMUA_Achr1G24060_001, GSMUA_Achr6G23380_001, GSMUA_Achr5G13310_001, GSMUA_Achr9G15480_001,
GSMUA_Achr11G24530_001, GSMUA_Achr3G09070_001, GSMUA_Achr8G01890_001, GSMUA_Achr3G06830_001, GSMUA_Achr6G09460_001, GSMUA_Achr3G00220_001, GSMUA_Achr6G28770_001, GSMUA_Achr5G13580_001, GSMUA_Achr4G32080_001, GSMUA_Achr3G14540_001, GSMUA_Achr2G03760_001, GSMUA_Achr4G09620_001, GSMUA_Achr9G17770_001, GSMUA_Achr5G10540_001, GSMUA_Achr6G13190_001, GSMUA_AchrUn_randomG22740_001, GSMUA_Achr9G07320_001, GSMUA_Achr6G16830_001, GSMUA_Achr7G25670_001, GSMUA_Achr1G20150_001, GSMUA_Achr4G28453_001, GSMUA_Achr1G01040_001, GSMUA_Achr6G23890_001, GSMUA_Achr10G18540_001, GSMUA_Achr1G20720_001,
GSMUA_Achr9G15750_001, GSMUA_Achr7G22960_001, GSMUA_Achr4G16800_001, GSMUA_Achr7G12230_001, GSMUA_Achr1G12950_001, GSMUA_Achr4G22710_001, GSMUA_AchrUn_randomG10270_001, GSMUA_Achr6G20260_001, GSMUA_AchrUn_randomG25510_001, GSMUA_Achr4G30830_001, GSMUA_Achr5G09120_001, GSMUA_Achr5G28780_001, GSMUA_Achr4G02190_001, GSMUA_Achr4G16620_001, GSMUA_Achr6G18250_001, GSMUA_Achr3G25600_001, GSMUA_AchrUn_randomG00700_001, GSMUA_Achr3G03440_001, GSMUA_Achr4G06522_001, GSMUA_Achr4G27702_001, GSMUA_Achr4G07880_001, GSMUA_Achr4G19150_001, GSMUA_Achr11G11690_001, GSMUA_Achr3G24860_001, GSMUA_Achr5G11610_001,
GSMUA_Achr4G24640_001, GSMUA_Achr9G16580_001, GSMUA_Achr2G13020_001, GSMUA_Achr7G18590_001, GSMUA_AchrUn_randomG10500_001, GSMUA_Achr11G01980_001, GSMUA_Achr7G22830_001, GSMUA_Achr4G02970_001, GSMUA_Achr7G23270_001, GSMUA_Achr7G08250_001, GSMUA_Achr9G20720_001, GSMUA_Achr1G00520_001, GSMUA_Achr6G16713_001, GSMUA_Achr4G28150_001, GSMUA_Achr2G11920_001, GSMUA_Achr10G07410_001, GSMUA_Achr3G26020_001, GSMUA_AchrUn_randomG00740_001, GSMUA_Achr8G33470_001, GSMUA_Achr8G33750_001, GSMUA_Achr5G23410_001, GSMUA_Achr10G30910_001, GSMUA_Achr5G12540_001, GSMUA_Achr11G04820_001, GSMUA_Achr5G09030_001,
GSMUA_Achr8G18570_001, GSMUA_Achr1G01720_001, GSMUA_Achr9G04600_001, GSMUA_Achr4G18090_001, GSMUA_Achr2G08300_001, GSMUA_Achr2G21070_001, GSMUA_Achr5G03450_001, GSMUA_Achr9G05620_001, GSMUA_Achr4G04640_001, GSMUA_Achr3G21290_001, GSMUA_Achr1G15190_001, GSMUA_Achr4G21450_001, GSMUA_Achr1G09740_001, GSMUA_Achr4G30530_001, GSMUA_Achr5G06090_001, GSMUA_Achr6G36380_001, GSMUA_Achr6G17370_001, GSMUA_Achr3G19920_001, GSMUA_Achr4G12070_001, GSMUA_Achr2G22070_001, GSMUA_Achr9G26230_001, GSMUA_Achr1G14290_001, GSMUA_AchrUn_randomG20390_001, GSMUA_Achr4G23310_001, GSMUA_Achr3G03030_001,
GSMUA_Achr11G22330_001, GSMUA_Achr4G19590_001, GSMUA_Achr1G16520_001, GSMUA_Achr6G30290_001, GSMUA_Achr10G17700_001, GSMUA_Achr1G17690_001, GSMUA_Achr7G00580_001, GSMUA_Achr6G29560_001, GSMUA_Achr6G26720_001, GSMUA_Achr7G03200_001, GSMUA_Achr7G01120_001, GSMUA_Achr10G04370_001, GSMUA_Achr7G04770_001, GSMUA_Achr6G10380_001, GSMUA_Achr9G15070_001, GSMUA_AchrUn_randomG09740_001, GSMUA_Achr4G06050_001, GSMUA_Achr8G21010_001, GSMUA_Achr3G13730_001, GSMUA_Achr4G33200_001, GSMUA_Achr7G05020_001, GSMUA_AchrUn_randomG19900_001, GSMUA_Achr7G03400_001, GSMUA_Achr10G21080_001, GSMUA_Achr2G02210_001,
GSMUA_Achr3G21740_001, GSMUA_Achr4G28870_001, GSMUA_Achr7G17080_001, GSMUA_Achr9G22900_001, GSMUA_Achr3G10960_001, GSMUA_Achr11G02390_001, GSMUA_Achr4G19170_001, GSMUA_Achr10G13860_001, GSMUA_Achr9G09620_001, GSMUA_Achr11G13890_001, GSMUA_Achr4G11440_001, GSMUA_Achr6G15650_001, GSMUA_Achr9G17730_001, GSMUA_Achr8G24410_001, GSMUA_Achr11G23340_001, GSMUA_Achr8G13970_001, GSMUA_AchrUn_randomG15650_001, GSMUA_Achr9G26000_001, GSMUA_Achr1G22130_001, GSMUA_Achr3G05060_001, GSMUA_Achr2G17340_001, GSMUA_Achr11G14682_001, GSMUA_Achr3G31720_001, GSMUA_AchrUn_randomG10670_001, GSMUA_Achr11G17370_001,
GSMUA_Achr4G05550_001, GSMUA_Achr6G02240_001, GSMUA_Achr8G03870_001, GSMUA_Achr1G06180_001, GSMUA_Achr4G11430_001, GSMUA_Achr9G11050_001, GSMUA_Achr5G12870_001, GSMUA_Achr8G02240_001, GSMUA_Achr2G11340_001, GSMUA_Achr3G00100_001, GSMUA_Achr10G08020_001, GSMUA_Achr2G13770_001, GSMUA_Achr8G22260_001, GSMUA_Achr6G01440_001, GSMUA_Achr1G06370_001, GSMUA_Achr1G23010_001, GSMUA_Achr4G12320_001, GSMUA_Achr2G22780_001, GSMUA_Achr5G10090_001, GSMUA_Achr8G11010_001, GSMUA_Achr6G15240_001, GSMUA_Achr6G06680_001, GSMUA_Achr6G34280_001, GSMUA_Achr11G01590_001, GSMUA_Achr5G28300_001,
GSMUA_Achr10G10562_001, GSMUA_Achr10G12330_001, GSMUA_Achr10G04790_001, GSMUA_Achr8G25730_001, GSMUA_AchrUn_randomG19390_001, GSMUA_Achr6G03410_001, GSMUA_Achr5G01200_001, GSMUA_Achr4G01790_001, GSMUA_Achr3G05062_001, GSMUA_AchrUn_randomG07860_001, GSMUA_Achr5G23980_001, GSMUA_Achr3G00230_001, GSMUA_Achr9G01260_001, GSMUA_Achr10G26090_001, GSMUA_Achr7G04890_001, GSMUA_Achr1G03720_001, GSMUA_Achr3G14250_001, GSMUA_Achr5G24650_001, GSMUA_Achr8G08390_001, GSMUA_Achr3G32070_001, GSMUA_Achr8G06350_001, GSMUA_Achr1G17520_001, GSMUA_Achr9G20050_001, GSMUA_Achr9G07260_001, GSMUA_Achr3G07840_001,
GSMUA_Achr4G16330_001, GSMUA_Achr5G18370_001, GSMUA_Achr1G26050_001, GSMUA_Achr9G28080_001, GSMUA_Achr1G24940_001, GSMUA_Achr10G08620_001, GSMUA_Achr6G19480_001, GSMUA_Achr1G04680_001, GSMUA_Achr1G26760_001, GSMUA_Achr7G07390_001, GSMUA_Achr11G26780_001, GSMUA_Achr4G27580_001, GSMUA_Achr9G01060_001, GSMUA_Achr3G10210_001, GSMUA_Achr10G07180_001, GSMUA_Achr6G14840_001, GSMUA_Achr4G17430_001, GSMUA_Achr1G24330_001, GSMUA_Achr4G10870_001, GSMUA_Achr9G22550_001, GSMUA_Achr6G04180_001, GSMUA_Achr10G05900_001, GSMUA_Achr8G33570_001, GSMUA_Achr7G05490_001, GSMUA_Achr1G09080_001,
GSMUA_AchrUn_randomG21170_001, GSMUA_Achr1G20230_001, GSMUA_Achr3G16100_001, GSMUA_Achr1G21040_001, GSMUA_Achr3G01630_001, GSMUA_AchrUn_randomG10380_001, GSMUA_Achr6G23860_001, GSMUA_Achr1G03930_001, GSMUA_Achr7G01430_001, GSMUA_Achr6G02100_001, GSMUA_Achr7G16300_001, GSMUA_Achr3G02980_001, GSMUA_Achr11G06310_001, GSMUA_Achr5G14500_001, GSMUA_Achr6G02140_001, GSMUA_Achr9G27210_001, GSMUA_Achr8G05890_001, GSMUA_Achr9G20740_001, GSMUA_Achr4G04650_001, GSMUA_Achr8G29250_001, GSMUA_Achr8G20220_001, GSMUA_AchrUn_randomG09180_001, GSMUA_Achr9G06770_001, GSMUA_Achr7G26250_001, GSMUA_Achr10G00960_001,
GSMUA_Achr11G19660_001, GSMUA_Achr7G04360_001, GSMUA_Achr8G23460_001, GSMUA_Achr2G09910_001, GSMUA_Achr1G10120_001, GSMUA_Achr4G00420_001, GSMUA_Achr9G01770_001, GSMUA_Achr8G32270_001, GSMUA_Achr6G20073_001, GSMUA_Achr5G21970_001, GSMUA_Achr4G24310_001, GSMUA_Achr7G19440_001, GSMUA_Achr10G09300_001, GSMUA_Achr7G11000_001, GSMUA_Achr7G26680_001, GSMUA_Achr6G34200_001, GSMUA_Achr2G13050_001, GSMUA_Achr2G19550_001, GSMUA_Achr5G23050_001, GSMUA_Achr7G13610_001, GSMUA_Achr9G05580_001, GSMUA_Achr8G20252_001, GSMUA_Achr7G04580_001, GSMUA_Achr4G19920_001, GSMUA_Achr1G18330_001,
GSMUA_Achr2G18140_001, GSMUA_Achr4G01150_001, GSMUA_Achr5G19660_001, GSMUA_Achr10G29750_001, GSMUA_Achr8G28640_001, GSMUA_Achr10G04980_001, GSMUA_Achr4G16200_001, GSMUA_Achr5G02470_001, GSMUA_AchrUn_randomG07100_001, GSMUA_Achr4G16970_001, GSMUA_Achr4G32590_001, GSMUA_Achr3G15040_001, GSMUA_Achr7G03960_001, GSMUA_Achr9G12410_001, GSMUA_Achr10G11910_001, GSMUA_Achr9G04830_001, GSMUA_Achr4G30540_001, GSMUA_Achr9G11250_001, GSMUA_Achr9G15840_001, GSMUA_Achr8G03950_001, GSMUA_Achr3G30510_001, GSMUA_Achr11G08750_001, GSMUA_Achr11G23040_001, GSMUA_Achr8G01790_001, GSMUA_AchrUn_randomG16000_001,
GSMUA_Achr7G06470_001, GSMUA_Achr2G00890_001, GSMUA_Achr5G22770_001, GSMUA_Achr2G23050_001, GSMUA_Achr4G09330_001, GSMUA_Achr8G11020_001, GSMUA_Achr4G25690_001, GSMUA_Achr5G27600_001, GSMUA_Achr4G20312_001, GSMUA_Achr9G02010_001, GSMUA_Achr1G12760_001, GSMUA_Achr5G04500_001, GSMUA_Achr9G01160_001, GSMUA_Achr6G07780_001, GSMUA_Achr9G12830_001, GSMUA_Achr4G29710_001, GSMUA_Achr5G06030_001, GSMUA_Achr10G01530_001, GSMUA_Achr6G04170_001, GSMUA_Achr7G04500_001, GSMUA_Achr1G25230_001, GSMUA_Achr8G27570_001, GSMUA_Achr2G01990_001, GSMUA_Achr6G14000_001, GSMUA_Achr8G12030_001,
GSMUA_Achr2G18220_001, GSMUA_Achr5G28190_001, GSMUA_Achr4G27940_001, GSMUA_Achr2G02990_001, GSMUA_Achr9G08370_001, GSMUA_Achr7G07910_001, GSMUA_Achr10G16530_001, GSMUA_Achr1G26080_001, GSMUA_Achr2G21530_001, GSMUA_Achr3G17630_001, GSMUA_Achr3G20150_001, GSMUA_Achr6G16430_001, GSMUA_Achr6G02190_001, GSMUA_Achr6G11140_001, GSMUA_Achr10G13670_001, GSMUA_Achr4G02650_001, GSMUA_AchrUn_randomG08350_001, GSMUA_Achr1G05090_001, GSMUA_Achr10G06100_001, GSMUA_Achr5G03070_001, GSMUA_Achr9G30230_001, GSMUA_AchrUn_randomG02210_001, GSMUA_Achr3G03990_001, GSMUA_Achr1G05280_001, GSMUA_Achr11G14160_001,
GSMUA_Achr6G01790_001, GSMUA_Achr4G26340_001, GSMUA_Achr10G23370_001, GSMUA_AchrUn_randomG28480_001, GSMUA_Achr2G12420_001, GSMUA_Achr9G01820_001, GSMUA_Achr5G19450_001, GSMUA_Achr8G21090_001, GSMUA_Achr2G18920_001, GSMUA_Achr3G24920_001, GSMUA_Achr3G04660_001, GSMUA_Achr7G18270_001, GSMUA_AchrUn_randomG11740_001, GSMUA_Achr7G01130_001, GSMUA_Achr1G15730_001, GSMUA_Achr6G16170_001, GSMUA_Achr10G03270_001, GSMUA_Achr6G22110_001, GSMUA_Achr11G22580_001, GSMUA_Achr9G16150_001, GSMUA_Achr8G32740_001, GSMUA_Achr3G18710_001, GSMUA_AchrUn_randomG11090_001, GSMUA_Achr4G17270_001, GSMUA_Achr11G09930_001,
GSMUA_Achr4G00730_001, GSMUA_Achr1G17440_001, GSMUA_Achr5G29040_001, GSMUA_Achr3G09470_001, GSMUA_Achr4G00670_001, GSMUA_Achr9G13810_001, GSMUA_Achr1G27920_001, GSMUA_Achr9G06260_001, GSMUA_Achr6G14280_001, GSMUA_AchrUn_randomG26450_001, GSMUA_Achr5G03990_001, GSMUA_Achr1G00340_001, GSMUA_Achr3G15080_001, GSMUA_Achr8G04850_001, GSMUA_Achr1G04240_001, GSMUA_Achr9G23880_001, GSMUA_Achr7G07830_001, GSMUA_Achr6G04280_001, GSMUA_Achr7G06550_001, GSMUA_Achr5G14900_001, GSMUA_Achr9G11370_001, GSMUA_Achr5G27340_001, GSMUA_Achr8G21250_001, GSMUA_Achr6G16670_001, GSMUA_Achr1G02360_001,
GSMUA_Achr1G23510_001, GSMUA_Achr3G10380_001, GSMUA_Achr11G03520_001, GSMUA_Achr6G30670_001, GSMUA_Achr2G03490_001, GSMUA_Achr9G26570_001, GSMUA_Achr4G08120_001, GSMUA_Achr3G22150_001, GSMUA_Achr11G04990_001, GSMUA_Achr8G13400_001, GSMUA_Achr8G25130_001, GSMUA_Achr9G24510_001, GSMUA_Achr5G21600_001, GSMUA_Achr11G17630_001, GSMUA_Achr10G07520_001, GSMUA_Achr4G08640_001, GSMUA_Achr4G10340_001, GSMUA_Achr10G26140_001, GSMUA_Achr9G03260_001, GSMUA_Achr9G06420_001, GSMUA_Achr8G21040_001, GSMUA_Achr11G03590_001, GSMUA_Achr10G07480_001, GSMUA_Achr9G20420_001, GSMUA_Achr1G08950_001,
GSMUA_Achr9G29600_001, GSMUA_Achr1G20670_001, GSMUA_Achr5G18770_001, GSMUA_Achr5G08620_001, GSMUA_Achr7G06500_001, GSMUA_Achr6G32990_001, GSMUA_Achr5G08060_001, GSMUA_Achr7G02310_001, GSMUA_Achr4G18950_001, GSMUA_Achr8G13880_001, GSMUA_Achr7G27630_001, GSMUA_Achr6G29892_001, GSMUA_Achr6G16720_001, GSMUA_Achr6G05310_001, GSMUA_Achr7G18300_001, GSMUA_AchrUn_randomG10840_001, GSMUA_Achr11G15930_001, GSMUA_Achr1G07790_001, GSMUA_Achr4G24160_001, GSMUA_Achr5G27640_001, GSMUA_Achr6G05200_001, GSMUA_Achr7G02580_001, GSMUA_Achr8G32650_001, GSMUA_Achr10G08410_001, GSMUA_Achr3G04090_001,
GSMUA_AchrUn_randomG19730_001, GSMUA_Achr6G34890_001, GSMUA_Achr11G07750_001, GSMUA_Achr7G21480_001, GSMUA_Achr1G22410_001, GSMUA_Achr5G12520_001, GSMUA_Achr11G05000_001, GSMUA_Achr10G05180_001, GSMUA_Achr3G13570_001, GSMUA_Achr11G23720_001, GSMUA_Achr3G23850_001, GSMUA_Achr10G08030_001, GSMUA_Achr5G14160_001, GSMUA_Achr7G15680_001, GSMUA_Achr2G23150_001, GSMUA_Achr6G11870_001, GSMUA_Achr4G30210_001, GSMUA_Achr3G20860_001, GSMUA_Achr3G29320_001, GSMUA_Achr7G11130_001, GSMUA_Achr4G28900_001, GSMUA_Achr5G05340_001, GSMUA_Achr7G16470_001, GSMUA_Achr4G04490_001, GSMUA_Achr6G00470_001,
GSMUA_Achr4G23510_001, GSMUA_Achr6G02370_001, GSMUA_Achr4G12570_001, GSMUA_Achr4G21510_001, GSMUA_Achr9G06070_001, GSMUA_AchrUn_randomG09560_001, GSMUA_Achr4G20470_001, GSMUA_Achr1G26130_001, GSMUA_Achr11G13850_001, GSMUA_Achr1G27510_001, GSMUA_Achr1G26620_001, GSMUA_Achr8G01920_001, GSMUA_Achr10G26800_001, GSMUA_Achr4G04130_001, GSMUA_Achr11G21850_001, GSMUA_Achr7G10380_001, GSMUA_Achr11G00830_001, GSMUA_AchrUn_randomG05920_001, GSMUA_Achr6G28060_001, GSMUA_Achr9G12030_001, GSMUA_AchrUn_randomG24400_001, GSMUA_Achr9G03750_001, GSMUA_Achr9G15240_001, GSMUA_Achr9G30980_001, GSMUA_Achr2G10510_001,
GSMUA_Achr11G00860_001, GSMUA_Achr5G00080_001, GSMUA_AchrUn_randomG19380_001, GSMUA_Achr10G21220_001, GSMUA_AchrUn_randomG21150_001, GSMUA_Achr7G02450_001, GSMUA_Achr6G33650_001, GSMUA_Achr4G28520_001, GSMUA_AchrUn_randomG11110_001, GSMUA_Achr5G21850_001, GSMUA_Achr9G25950_001, GSMUA_Achr3G20390_001, GSMUA_Achr6G26200_001, GSMUA_Achr5G16600_001, GSMUA_AchrUn_randomG22490_001, GSMUA_Achr7G01810_001, GSMUA_Achr2G21460_001, GSMUA_Achr7G19310_001, GSMUA_Achr11G06640_001, GSMUA_Achr3G06980_001, GSMUA_Achr1G07230_001, GSMUA_Achr6G23470_001, GSMUA_Achr1G03200_001, GSMUA_Achr2G20360_001, GSMUA_Achr10G05650_001,
GSMUA_Achr11G04950_001, GSMUA_Achr1G14160_001, GSMUA_Achr1G15590_001, GSMUA_Achr1G18540_001, GSMUA_Achr5G04320_001, GSMUA_Achr2G05980_001, GSMUA_Achr11G25230_001, GSMUA_Achr11G07700_001, GSMUA_Achr6G24030_001, GSMUA_Achr3G06310_001, GSMUA_Achr1G08420_001, GSMUA_Achr6G05780_001, GSMUA_Achr8G17100_001, GSMUA_Achr4G06680_001, GSMUA_Achr10G23040_001, GSMUA_Achr9G04550_001, GSMUA_Achr6G07810_001, GSMUA_Achr6G16420_001, GSMUA_Achr2G19090_001, GSMUA_Achr8G19930_001, GSMUA_Achr9G02710_001, GSMUA_Achr2G17670_001, GSMUA_Achr10G15030_001, GSMUA_AchrUn_randomG06410_001, GSMUA_Achr4G15950_001,
GSMUA_Achr9G17660_001, GSMUA_Achr3G22170_001, GSMUA_Achr10G27480_001, GSMUA_Achr7G15280_001, GSMUA_Achr5G25580_001, GSMUA_Achr5G17300_001, GSMUA_Achr6G27010_001, GSMUA_Achr9G19220_001, GSMUA_Achr8G31510_001, GSMUA_Achr4G30220_001, GSMUA_Achr5G05040_001, GSMUA_Achr6G15580_001, GSMUA_Achr8G27710_001, GSMUA_Achr3G28460_001, GSMUA_Achr11G20560_001, GSMUA_Achr3G22230_001, GSMUA_Achr11G14010_001, GSMUA_Achr5G12410_001, GSMUA_Achr6G31220_001, GSMUA_Achr10G07330_001, GSMUA_Achr6G15900_001, GSMUA_Achr6G09160_001, GSMUA_Achr4G14160_001, GSMUA_Achr4G22950_001, GSMUA_Achr5G25320_001,
GSMUA_Achr3G11100_001, GSMUA_Achr11G23800_001, GSMUA_Achr2G10560_001, GSMUA_Achr6G20440_001, GSMUA_Achr4G20420_001, GSMUA_Achr10G13760_001, GSMUA_Achr7G06100_001, GSMUA_Achr2G18450_001, GSMUA_Achr3G17550_001, GSMUA_Achr7G13870_001, GSMUA_AchrUn_randomG01260_001, GSMUA_Achr3G10110_001, GSMUA_Achr11G03220_001, GSMUA_Achr8G29920_001, GSMUA_Achr1G19350_001, GSMUA_Achr6G24260_001, GSMUA_Achr6G34560_001, GSMUA_Achr3G24840_001, GSMUA_Achr8G10170_001, GSMUA_Achr9G03630_001, GSMUA_Achr6G15520_001, GSMUA_Achr6G21090_001, GSMUA_Achr2G18540_001, GSMUA_Achr3G00420_001, GSMUA_Achr9G20600_001
